EMBL GEMs Buchnera aphidicola BCifornacula: genome-scale metabolic model of Buchnera aphidicola BCifornacula
Built automatically with CarveMe from the RefSeq genome (Machado et al. 2018, PMID 30192979).

The model has 565 reactions, 513 metabolites and 118 genes. Metabolites by compartment: cytosol 389, extracellular space 64, periplasm 60.
The model file names no subsystems; reactions are grouped by the subsystem or pathway that their identifiers have in BiGG, VMH, KEGG or MetaCyc, so a group may be only a fragment of its pathway.

Subsystems (reactions, genes):
- Cell Envelope Biosynthesis: 68, 6
- Exchange and demand reactions: 65, 0
- Transport, Inner Membrane: 47, 2
- Glycerophospholipid metabolism: 43, 0
- Cofactor and Prosthetic Group Biosynthesis: 41, 11
- Transport: 37, 1
- Nucleotide Salvage Pathway: 30, 6
- Transport, extracellular: 21, 0
- Tyrosine, Tryptophan, and Phenylalanine Metabolism: 17, 13
- Valine, leucine, and isoleucine metabolism: 15, 8
- Threonine and Lysine Metabolism: 13, 9
- Glycolysis / Gluconeogenesis: 13, 12
- Histidine metabolism: 12, 9
- Alternate Carbon Metabolism: 11, 2
- Transport, Outer Membrane Porin: 11, 0
- Pentose phosphate pathway: 11, 9
- Arginine and proline metabolism: 9, 6
- Cysteine Metabolism: 9, 5
- Folate Metabolism: 9, 3
- Membrane Lipid Metabolism: 8, 6
- Oxidative Phosphorylation: 8, 15
- Methionine Metabolism: 5, 1
- Reactions with no subsystem: 5, 4
- Glycine and Serine Metabolism: 5, 2
- Citric Acid Cycle: 4, 3
- Pyruvate metabolism: 3, 2
- Nucleotides: 3, 1
- Alanine and Aspartate Metabolism: 3, 1
- Inorganic Ion Transport and Metabolism: 3, 0
- Purine and Pyrimidine Biosynthesis: 3, 0
- Amino acids and related molecules: 3, 0
- Galactose metabolism: 2, 0
- Nucleotide Metabolism: 2, 0
- Purine metabolism: 2, 0
- Aromatic Compound degradation: 2, 0
- Fatty Acid Metabolism: 2, 0
- Nucleotides and nucleic acids: 2, 0
- Biomass and maintenance functions: 2, 2
- Amino Acid Metabolism: 2, 0
- Glycine, serine, alanine, and threonine metabolism: 2, 1
- Pyrimidine metabolism: 1, 0
- Iron uptake and metabolism: 1, 2
- Butanoate metabolism: 1, 0
- Citrate cycle (TCA cycle): 1, 0
- Polyprenyl Metabolism: 1, 0
- Inositol phosphate metabolism: 1, 0
- Nitrite metabolism: 1, 1
- Nitrogen metabolism: 1, 0
- Anaplerotic Reactions: 1, 1
- ATP-driven transport: 1, 0
- Phosphate and sulfur: 1, 0
- Sulfur metabolism: 1, 0

Biomass reaction Biomass reaction: 0.000215957 10-Formyltetrahydrofolate + 0.497466 L-Alanine + 0.000215957 S-Adenosyl-L-methionine + 0.286451 L-Arginine + 0.233442 L-Asparagine + 0.233442 L-Aspartate + 52.4155 ATP + 0.00504062 Calcium + 0.00504062 Chloride + 0.000557809 Coenzyme A + 9.68419e-05 Co2+ + 0.129292 CTP + 0.000686609 Cu2+ + 0.0886878 L-Cysteine + 0.0253397 DATP + 0.0261638 DCTP + 0.0261638 DGTP + 0.0253397 DTTP + 0.000215957 Flavin adenine dinucleotide oxidized + 0.00650293 Fe2+ + 0.00756142 Fe3+ + 0.254849 L-Glutamine + 0.254849 L-Glutamate + 0.59329 Glycine + 0.208303 GTP + 47.0666 H2O + 0.0917461 L-Histidine + 0.281354 L-Isoleucine + 0.189029 Potassium + 0.436303 L-Leucine + 0.332324 L-Lysine + 0.148832 L-Methionine + 0.00840103 Magnesium + 0.000215957 5,10-Methylenetetrahydrofolate + 0.000669178 Mn2+ + 9.68419e-05 Menaquinol 8 + 0.00177318 Nicotinamide adenine dinucleotide + 0.000432883 Nicotinamide adenine dinucleotide phosphate + 0.179414 L-Phenylalanine + 0.214074 L-Proline + 0.000215957 Pyridoxal 5'-phosphate + 0.000215957 Riboflavin + 0.208977 L-Serine + 0.004201 Sulfate + 0.000215957 5,6,7,8-Tetrahydrofolate + 0.000215957 Thiamine diphosphate + 0.245675 L-Threonine + 0.0550478 L-Tryptophan + 0.133541 L-Tyrosine + 0.0968419 Undecaprenyl-diphospho-N-acetylmuramoyl-(N-acetylglucosamine)-L-ala-D-glu-meso-2,6-diaminopimeloyl-D-ala-D-ala + 0.139553 UTP + 0.409798 L-Valine + 0.000330231 Zinc => 52.2462 ADP + 52.2462 H+ + 52.242 Phosphate + 0.749462 Diphosphate